Organism: Christiangramia flava JLT2011. Proteins placed by automatic annotation (unreviewed entries).

Sub-pathway: 7,8-diaminononanoate from 8-amino-7-oxononanoate (SAM route)
Step 1 of 1: adenosylmethionine--8-amino-7-oxononanoate transaminase (EC 2.6.1.62). Genes: bioA (GRFL_1727, A0A1L7I4D5)
  (8S)-8-amino-7-oxononanoate + S-adenosyl-L-methionine = S-adenosyl-4-methylsulfanyl-2-oxobutanoate + (7R,8S)-7,8-diammoniononanoate [RHEA:16861]

Sub-pathway: biotin from 7,8-diaminononanoate
Step 1 of 2: dethiobiotin synthase (EC 6.3.3.3). Genes: bioD (GRFL_1726, A0A1L7I4B5)
  (7R,8S)-7,8-diammoniononanoate + CO2 + ATP = (4R,5S)-dethiobiotin + ADP + phosphate + 3 H(+) [RHEA:15805]
Step 2 of 2: biotin synthase (EC 2.8.1.6). Genes: bioB (GRFL_1730, A0A1L7I5F5)
  (4R,5S)-dethiobiotin + (sulfur carrier)-SH + 2 reduced [2Fe-2S]-[ferredoxin] + 2 S-adenosyl-L-methionine = (sulfur carrier)-H + biotin + 2 5'-deoxyadenosine + 2 L-methionine + 2 oxidized [2Fe-2S]-[ferredoxin] [RHEA:22060]

Pathway: biotin biosynthesis (cofactor biosynthesis) in Christiangramia flava JLT2011.
